Retinol metabolism in Loxia leucoptera

Class: Cofactor metabolism. Proteins placed by automatic annotation (unreviewed entries).

Member: NADP-retinol dehydrogenase (EC 1.1.1.300). Genes: Rdh10 (LOXLEU_R14740, A0A7K9GDB6)
  all-trans-retinol + NADP(+) = all-trans-retinal + NADPH + H(+) [RHEA:25033]
